# Inositol phosphate metabolism - Methylocapsa sp. D3K7
KEGG pathway medk00562
Organism: Methylocapsa sp. D3K7 (Prokaryotes > Bacteria > Alphaproteobacteria > Methylocapsa)
Projected from a reference pathway through KEGG orthologs, so not all of it need apply to this organism.
Class: Metabolism > Carbohydrate metabolism

[Reactions]
1D-myo-Inositol 3-phosphate => myo-Inositol. 1D-myo-Inositol 3-phosphate + H2O <=> myo-Inositol + Orthophosphate (R01187, EC 3.1.3.25). Catalysed by myo-inositol-1(or 4)-monophosphatase: QEV83_19055, QEV83_19120.
1-Phosphatidyl-D-myo-inositol => Inositol 1-phosphate. 1-Phosphatidyl-D-myo-inositol + H2O <=> Inositol 1-phosphate + 1,2-Diacyl-sn-glycerol (R03332, EC 3.1.4.3). Catalysed by phospholipase C: QEV83_16470.
Inositol 1-phosphate => myo-Inositol. Inositol 1-phosphate + H2O <=> myo-Inositol + Orthophosphate (R01185, EC 3.1.3.25). Catalysed by myo-inositol-1(or 4)-monophosphatase: QEV83_19055, QEV83_19120.
Glycerone phosphate => D-Glyceraldehyde 3-phosphate. D-Glyceraldehyde 3-phosphate <=> Glycerone phosphate (R01015, EC 5.3.1.1). Catalysed by triosephosphate isomerase (TIM): tpiA (QEV83_14080).
myo-Inositol 4-phosphate => myo-Inositol. myo-Inositol 4-phosphate + H2O <=> myo-Inositol + Orthophosphate (R01186, EC 3.1.3.25). Catalysed by myo-inositol-1(or 4)-monophosphatase: QEV83_19055, QEV83_19120.
